7-cyano-7-deazaguanine biosynthesis in Enhygromyxa salina

Class: Purine metabolism. Proteins placed by automatic annotation (unreviewed entries).

Member: 6-carboxytetrahydropterin synthase (EC 4.1.2.50). Genes: queD (ENSA5_35940, A0A2S9XUG9)
  7,8-dihydroneopterin 3'-triphosphate + H2O = 6-carboxy-5,6,7,8-tetrahydropterin + triphosphate + acetaldehyde + 2 H(+) [RHEA:27966]
Member: 7-carboxy-7-deazaguanine synthase (EC 4.3.99.3). Genes: queE (ENSA5_63360, A0A2S9XCM4)
  6-carboxy-5,6,7,8-tetrahydropterin + H(+) = 7-carboxy-7-carbaguanine + NH4(+) [RHEA:27974]
Member: 7-cyano-7-deazaguanine synthase (EC 6.3.4.20). Genes: queC (ENSA5_32530, A0A2S9XXV4)
  7-carboxy-7-carbaguanine + NH4(+) + 2 ATP = 7-cyano-7-carbaguanine + 2 AMP + 2 diphosphate + 2 H(+) [RHEA:27982]
